flavonoid biosynthesis (in equisetum)

Organism: Zea mays M162W
Source: MaizeGDB_E2P2_M162W E2P2 pathway table (computationally predicted pathway/genome database)

Reaction steps:
1. 3 H+ + (E)-4-coumaroyl-CoA + 3 malonyl-CoA => naringenin chalcone + 3 CO2 + 4 coenzyme A (EC 2.3.1.74; NARINGENIN-CHALCONE-SYNTHASE-RXN)
   enzyme: chalcone synthase, encoded by Zm00033ab048040, Zm00033ab119110, Zm00033ab210130, Zm00033ab234150
2. naringenin chalcone => (2S)-naringenin (EC 5.5.1.6; APIGNAR-RXN)
   enzyme: chalcone isomerase, encoded by Zm00033ab065680, Zm00033ab112940, Zm00033ab173590, Zm00033ab205180, Zm00033ab224290, Zm00033ab252630, Zm00033ab271970, Zm00033ab395260
3. (2S)-naringenin + dioxygen + NADPH => (2S)-eriodictyol + NADP+ + H2O (EC 1.14.14.82; RXN-7652)
   no enzyme is linked to this step in the database
4. (2S)-eriodictyol + dioxygen + 2-oxoglutarate => (+)-taxifolin + CO2 + succinate (EC 1.14.11.9; RXN-7775)
   enzyme: flavanone 3-dioxygenase, encoded by Zm00033ab001910, Zm00033ab022850, Zm00033ab041310, Zm00033ab044000, Zm00033ab054350, Zm00033ab070230, Zm00033ab070260, Zm00033ab070610, Zm00033ab072100, Zm00033ab076470, Zm00033ab172810, Zm00033ab185880, Zm00033ab213070, Zm00033ab271050, Zm00033ab396760, Zm00033ab457210, Zm00033ab457220, Zm00033ab459440
5. (+)-taxifolin + 2-oxoglutarate + dioxygen => quercetin + succinate + CO2 + H2O (EC 1.14.20.6; RXN-527)
   no enzyme is linked to this step in the database
6. H+ + (2S)-eriodictyol + NADPH + dioxygen => (2S)-dihydrotricetin + NADP+ + H2O (EC 1.14.13.88; RXN-7921)
   no enzyme is linked to this step in the database
   follows step 3
7. (2S)-eriodictyol + 2-oxoglutarate + dioxygen => luteolin + succinate + CO2 + H2O (EC 1.14.11.22; RXN-7687)
   no enzyme is linked to this step in the database
   follows step 3
8. (2S)-naringenin + 2-oxoglutarate + dioxygen => (+)-dihydrokaempferol + succinate + CO2 (EC 1.14.11.9; NARINGENIN-3-DIOXYGENASE-RXN)
   enzyme: flavanone 3-dioxygenase, encoded by Zm00033ab001910, Zm00033ab022850, Zm00033ab041310, Zm00033ab044000, Zm00033ab054350, Zm00033ab070230, Zm00033ab070260, Zm00033ab070610, Zm00033ab072100, Zm00033ab076470, Zm00033ab172810, Zm00033ab185880, Zm00033ab213070, Zm00033ab271050, Zm00033ab396760, Zm00033ab457210, Zm00033ab457220, Zm00033ab459440
   follows step 2
9. (+)-dihydrokaempferol + 2-oxoglutarate + dioxygen => kaempferol + succinate + CO2 + H2O + H+ (EC 1.14.11.23; RXN1F-93)
   no enzyme is linked to this step in the database
10. (2S)-naringenin + 2-oxoglutarate + dioxygen => apigenin + succinate + CO2 + H2O + H+ (EC 1.14.11.22; RXN-7686)
   no enzyme is linked to this step in the database
   follows step 2

Genes (30): Zm00033ab048040, Zm00033ab119110, Zm00033ab210130, Zm00033ab234150, Zm00033ab065680, Zm00033ab112940, Zm00033ab173590, Zm00033ab205180, Zm00033ab224290, Zm00033ab252630, Zm00033ab271970, Zm00033ab395260, Zm00033ab001910, Zm00033ab022850, Zm00033ab041310, Zm00033ab044000, Zm00033ab054350, Zm00033ab070230, Zm00033ab070260, Zm00033ab070610, Zm00033ab072100, Zm00033ab076470, Zm00033ab172810, Zm00033ab185880, Zm00033ab213070, Zm00033ab271050, Zm00033ab396760, Zm00033ab457210, Zm00033ab457220, Zm00033ab459440

Identifier: PWY-6787
Pathway class: Flavonoid Biosynthesis
Evidence in the reference record: computational

Summary (from the reference record of this pathway):
Flavonoids are secondary metabolites formed from phenylpropanoid and fatty acid derivatives and have important functions, acting as UV-B protectors [PMID 11724379], attractors of pollinators and seed dispersers, insect feeding attractors, anti-feedants, signal molecules in legume-rhizobium bacteria interactions [PMID 3738520], and fungicides. Flavonoids have also received a lot of attention due to their effect of human health. In some plant species, flavonoids are required for fertility, but this is not the case in Arabidopsis [PMID 8672888]. Biosynthesis is thought to occur in the cytoplasm through enzymes that are associated with the endoplasmatic reticulum membranes [PMID 3321063] where the enzymes form a large, macromolecular complex [PMID 10536025]. The structure of the major flavonoids in Arabidopsis have recently been described [PMID 10514319]. Under greenhouse conditions, only kaempferol glycosides accumulate in Arabidopsis. With higher UV exposure, quercetin metabolites can be detected as well [PMID 10514319]. Most flavonoids accumulate in the vacuole, the cuticular wax and in the cell wall [PMID 10975502]. Flavonoids are secondary metabolites formed from phenylpropanoid and fatty acid derivatives and have important functions, acting as UV-B protectors [PMID 11724379], attractors of pollinators and seed dispersers, insect feeding attractors, anti-feedants, signal molecules in legume-rhizobium bacteria interactions [PMID 3738520], and fungicides. Flavonoids have also received a lot of attention due to their effect of human health. In some plant species, flavonoids are required for fertility, but this is not the case in Arabidopsis [PMID 8672888]. Biosynthesis is thought to occur in the cytoplasm through enzymes that are associated with the endoplasmic reticulum membranes [PMID 3321063] where the enzymes form a large, macromolecular complex [PMID 10536025]. The structure of the major flavonoids in Arabidopsis have recently been described [PMID 10514319]. Under greenhouse conditions, only kaempferol glycosides accumulate in Arabidopsis. With higher UV exposure, quercetin metabolites can be detected as well [PMID 10514319]. Most flavonoids accumulate in the vacuole, the cuticular wax and in the cell wall [PMID 10975502]. Flavonoids constitute a relatively diverse family of aromatic molecules that are derived from Phenylalanine and malonyl-coenzyme A (CoA; via the fatty acidic pathway). [PMID 11402179] There are six major subgroups found in most higher plants: the chalcones, flavones, flavonols, flavandiols, anthocyanins, and condensed tannins (proanthocyanidins); a seventh group, the aurones, are not ubiquitos. Isoflavonoids are found mostly in legumes but also in a small number of non-legume plants and another specialized form of flavonoids, the phlobaphenes (monomers: 3-deoxyanthocyanins), have been detected in only a few species so far. Stilbenes, closely related to flavonoids, are synthesized by yet another group of unrelated species. About this pathway Equisetum arvense L (horsetail) grows in moist areas of temperate regions. The shoot has high levels of silicate and has been traditionally used as a cleansing agent. It is also used for a wide range of medicinal uses as it has a number of secondary metabolites that are bioactive agents[PMID 21301385]. The infertile shoots posses high levels of flavonoids, caffeic esters and complex glucosides. The fertile portion or the sporophyte lacks flavonoids. The equisetum flavonoids were shown to have antioxidant, germination-inhibitory and hepatoprotective effects [PMID 20170379], [PMID 20011829]. The protoflavones; protoapigenin and protogenkwaninare are promising anticarcinogenic agents. This pathway shows the flavonoid biosynthesis in infertile shoots of horsetail. 2-oxoglutarate-dependent dioxygenases convert flavonones, like NAR or eriodictyol, to flavones, dihydroflavonols and flavonols. The expression of flavone synthase I was demonstrated for the first time to occur in a plant taxon outside of Apiaceae [PMID 21353683].
